# Naphthalene degradation - Cronobacter dublinensis
KEGG pathway cdm00626
Organism: Cronobacter dublinensis (Prokaryotes > Bacteria > Enterobacteria > Cronobacter)
Genes are placed on KEGG's reference pathway by orthology. The organism may not use every step.
Class: Metabolism > Xenobiotics biodegradation and metabolism

## Reactions
  1-Hydroxymethylnaphthalene => 1-Naphthaldehyde. 1-Hydroxymethylnaphthalene + NAD+ <=> 1-Naphthaldehyde + NADH + H+ (R06917, EC 1.1.1.1). Catalysed by alcohol dehydrogenase: AFK67_05620; S-(hydroxymethyl)glutathione dehydrogenase / alcohol dehydrogenase: AFK67_10385; acetaldehyde dehydrogenase / alcohol dehydrogenase: AFK67_11045; alcohol dehydrogenase, propanol-preferring: AFK67_10515; alcohol dehydrogenase: AFK67_00795.
  (2-Naphthyl)methanol => 2-Naphthaldehyde. (2-Naphthyl)methanol + NAD+ <=> 2-Naphthaldehyde + NADH + H+ (R06927, EC 1.1.1.1). Catalysed by alcohol dehydrogenase: AFK67_05620; S-(hydroxymethyl)glutathione dehydrogenase / alcohol dehydrogenase: AFK67_10385; acetaldehyde dehydrogenase / alcohol dehydrogenase: AFK67_11045; alcohol dehydrogenase, propanol-preferring: AFK67_10515; alcohol dehydrogenase: AFK67_00795.
